Inorganic Ion Transport and Metabolism in Streptococcus suis BM407
Subsystem of EMBL GEMs Streptococcus suis BM407, a genome-scale metabolic model of Streptococcus suis BM407. It holds 18 reactions and 4 genes.
The model file names no subsystems; reactions are grouped by the subsystem or pathway that their identifiers have in BiGG, VMH, KEGG or MetaCyc, so a group may be only a fragment of its pathway.

reaction | equation | compartment | EC | gene rule | PMID
Chloride transport out via proton antiport (2:1) (periplasm) | H+ [cytosol] + 2 Chloride [periplasm] => 2 Chloride [cytosol] + H+ [periplasm] | several | - | YP_003028816.1 | -
Copper transport in via permease (no H+) | Cu2+ [periplasm] => Cu2+ [cytosol] | several | - | YP_003028414.1 | -
Magnesium (Mg+2) ABC transporter (ubtake, periplasm) | ATP [cytosol] + H2O [cytosol] + Magnesium [periplasm] => ADP [cytosol] + H+ [cytosol] + Magnesium [cytosol] + Phosphate [cytosol] | several | 3.6.3.2 | YP_003028307.1 | -
Sodium proton antiporter (H:NA is 1.5) (periplasm) | 2 Sodium [cytosol] + 3 H+ [periplasm] => 3 H+ [cytosol] + 2 Sodium [periplasm] | several | - | - | -
Ammonia reversible transport (periplasm) | Ammonium [periplasm] <=> Ammonium [cytosol] | several | - | none (spontaneous) | -
Nitrite transport in via proton symport, reversible (periplasm) | H+ [periplasm] + Nitrite [periplasm] <=> H+ [cytosol] + Nitrite [cytosol] | several | - | - | -
Cadmium (Cd+2) transport out via proton antiport (periplasm) | Cadmium [cytosol] + H+ [periplasm] => H+ [cytosol] + Cadmium [periplasm] | several | - | YP_003028555.1 | -
Cadmium (+2) transport in via permease (no H+) | Cadmium [periplasm] => Cadmium [cytosol] | several | - | YP_003028414.1 | -
Cobalt (Co+2) transport out via proton antiport (periplasm) | Co2+ [cytosol] + H+ [periplasm] => H+ [cytosol] + Co2+ [periplasm] | several | - | YP_003028555.1 | -
Cobalt transport in via permease (no H+) | Co2+ [periplasm] => Co2+ [cytosol] | several | - | YP_003028414.1 | -
Iron (Fe+2) transport out via proton antiport (periplasm) | Fe2+ [cytosol] + H+ [periplasm] => H+ [cytosol] + Fe2+ [periplasm] | several | - | YP_003028555.1 | -
Iron (+2) transport in via permease (no H+) | Fe2+ [periplasm] => Fe2+ [cytosol] | several | - | YP_003028414.1 | -
Manganese (Mn+2) transport out via proton antiport (periplasm) | Mn2+ [cytosol] + H+ [periplasm] => H+ [cytosol] + Mn2+ [periplasm] | several | - | YP_003028555.1 | -
Manganese transport in via permease (no H+) | Mn2+ [periplasm] => Mn2+ [cytosol] | several | - | YP_003028414.1 | -
Nickle (Ni+2) transport out via proton antiport (periplasm) | Nickel [cytosol] + H+ [periplasm] => H+ [cytosol] + Nickel [periplasm] | several | - | YP_003028555.1 | -
Nickel (+2) transport in via permease (no H+) | Nickel [periplasm] => Nickel [cytosol] | several | - | - | -
Zinc (Zn+2) transport out via proton antiport (periplasm) | Zinc [cytosol] + H+ [periplasm] => H+ [cytosol] + Zinc [periplasm] | several | - | YP_003028555.1 | -
Zinc transport in via permease (no H+) | Zinc [periplasm] => Zinc [cytosol] | several | - | YP_003028414.1 | -

Genes: YP_003028555.1, YP_003028414.1, YP_003028816.1, YP_003028307.1